A KEGG organism pathway
Organism: Niabella soli (Prokaryotes > Bacteria > Bacteroidota > Niabella)
Genes are placed on KEGG's reference pathway by orthology. The organism may not use every step.

## Reactions
UDP-glucose => UDP-glucuronate. UDP-glucose + H2O + 2 NAD+ <=> UDP-glucuronate + 2 NADH + 2 H+ (R00286, EC 1.1.1.22). Catalysed by UDPglucose 6-dehydrogenase: NIASO_00975.
L-Gulonate <=> L-Gulono-1,4-lactone. L-Gulono-1,4-lactone + H2O <=> L-Gulonate (R02933, EC 3.1.1.17). Catalysed by gluconolactonase: NIASO_04255, NIASO_06245.
L-Ribulose 5-phosphate <=> D-Xylulose 5-phosphate (R05850, EC 5.1.3.4). Catalysed by L-ribulose-5-phosphate 4-epimerase: sgaE (NIASO_07365).
myo-Inositol => D-Glucuronate. myo-Inositol + Oxygen <=> D-Glucuronate + H2O (R01184, EC 1.13.99.1). Catalysed by inositol oxygenase: NIASO_01605.
L-Galactose => L-Galactono-1,4-lactone. L-Galactose + NAD+ <=> L-Galactono-1,4-lactone + NADH + H+ (R07675, EC 1.1.1.122). Catalysed by D-threo-aldose 1-dehydrogenase: NIASO_16090.
D-Glucuronolactone <=> D-Glucarate. D-Glucuronolactone + NAD+ + 2 H2O <=> D-Glucarate + NADH + H+ (R02957, EC 1.2.1.3). Catalysed by aldehyde dehydrogenase (NAD+): NIASO_18300.
2,5-Dioxopentanoate <=> 2-Oxoglutarate. 2,5-Dioxopentanoate + NADP+ + H2O <=> 2-Oxoglutarate + NADPH + H+ (R00264, EC 1.2.1.3). Catalysed by aldehyde dehydrogenase (NAD+): NIASO_18300.
L-Arabinonate <=> 2-Dehydro-3-deoxy-L-arabinonate. L-Arabinonate <=> 2-Dehydro-3-deoxy-L-arabinonate + H2O (R02522, EC 4.2.1.25). Catalysed by L-arabonate dehydrase: NIASO_07905.

Name of this pathway: Ascorbate and aldarate metabolism - Niabella soli
KEGG pathway nso00053
Class: Metabolism > Carbohydrate metabolism
